Pathway: Carbapenem biosynthesis - Zobellia galactanivorans
KEGG pathway zga00332
Organism: Zobellia galactanivorans (Prokaryotes > Bacteria > Bacteroidota > Zobellia)
Projected from a reference pathway through KEGG orthologs, so not all of it need apply to this organism.
Class: Metabolism > Biosynthesis of other secondary metabolites

Reactions:
* L-Glutamate => L-Glutamyl 5-phosphate. ATP + L-Glutamate <=> ADP + L-Glutamyl 5-phosphate (R00239, EC 2.7.2.11). Catalysed by glutamate 5-kinase: proB2 (ZOBELLIA_1233), proB1 (ZOBELLIA_2419).
* L-Glutamyl 5-phosphate => L-Glutamate 5-semialdehyde. L-Glutamate 5-semialdehyde + Orthophosphate + NADP+ <=> L-Glutamyl 5-phosphate + NADPH + H+ (R03313, EC 1.2.1.41). Catalysed by glutamate-5-semialdehyde dehydrogenase: proA2 (ZOBELLIA_1232), proA1 (ZOBELLIA_2418).
